# Protein modification > phosphorylation > CMGC protein kinase superfamily > protein kinase (SRPK)

Organism: Carpinus fangiana
Source: MapMan bin assignment (PLAZA 5.0)

Genes assigned to this bin (2):
- Cfa007086
- Cfa016506

Identifier: 18.4.3.5
Parent bin: Protein modification > phosphorylation > CMGC protein kinase superfamily
